Organism: Paracoccus litorisediminis. Proteins placed by automatic annotation (unreviewed entries).

Member: phosphogluconate dehydratase (EC 4.2.1.12). Genes: edd (GL300_11225, A0A844HIL9)
  6-phospho-D-gluconate = 2-dehydro-3-deoxy-6-phospho-D-gluconate + H2O [RHEA:17277]

Pathway: Entner-Doudoroff pathway (carbohydrate metabolism) in Paracoccus litorisediminis.
